Organism: Afipia carboxidovorans OM5, genome GCF_000218565.1 (Alphaproteobacteria); 5 of 9 orthologous groups of one pathway present.

- NadB, Aspartate oxidase (COG0029; EC 1.4.3.16): OCA5_RS05760 (WP_012564077.1, 532 aa)
  L-aspartate + O2 = iminosuccinate + H2O2
- NadA, Quinolinate synthase (COG0379; EC 2.5.1.72): OCA5_RS05765 (WP_012564075.1, 368 aa)
  iminosuccinate + dihydroxyacetone phosphate = quinolinate + phosphate + 2 H2O + H(+)
- NadC, Nicotinate-nucleotide pyrophosphorylase (COG0157; EC 2.4.2.19): OCA5_RS05755 (WP_012564078.1, 296 aa)
  nicotinate beta-D-ribonucleotide + CO2 + diphosphate = quinolinate + 5-phospho-alpha-D-ribose 1-diphosphate + 2 H(+)
- NadD, Nicotinate mononucleotide adenylyltransferase (COG1057; EC 2.7.7.18): OCA5_RS16755 (WP_013913412.1, 204 aa)
  nicotinate beta-D-ribonucleotide + ATP + H(+) = deamido-NAD(+) + diphosphate
- NadE, NAD+ synthase (COG0171; EC 6.3.1.5): OCA5_RS07750 (WP_012563660.1, 584 aa)
  deamido-NAD(+) + NH4(+) + ATP = AMP + diphosphate + NAD(+) + H(+)
Not found in this genome: PncB (COG1488), NadR (COG1056), PncC (COG1546), NadR3 (COG3172)

Pathway or system: NAD biosynthesis.
